Fatty acid beta-oxidation in Tsukamurella conjunctivitidis

Class: Lipid metabolism. Proteins placed by automatic annotation (unreviewed entries).

Member: 3-hydroxyacyl-CoA dehydrogenase (EC 1.1.1.35). Genes: FK530_21785 (A0A5C5RW58), FK530_16025 (A0A5C5RXV6), FK530_17930 (A0A5C5RYT9)
  a (3S)-3-hydroxyacyl-CoA + NAD(+) = a 3-oxoacyl-CoA + NADH + H(+) [RHEA:22432]
